MapMan bin: Carbohydrate metabolism > oxidative pentose phosphate pathway > non-oxidative phase
Species: Aegilops tauschii
Database: MapMan bin assignment (PLAZA 5.0)
Identifier: 3.9.2
Parent bin: Carbohydrate metabolism > oxidative pentose phosphate pathway
Child terms with annotated genes: Carbohydrate metabolism > oxidative pentose phosphate pathway > non-oxidative phase > ribose 5-phosphate isomerase (4); Carbohydrate metabolism > oxidative pentose phosphate pathway > non-oxidative phase > ribulose-phosphate 3-epimerase (1); Carbohydrate metabolism > oxidative pentose phosphate pathway > non-oxidative phase > transketolase (2); Carbohydrate metabolism > oxidative pentose phosphate pathway > non-oxidative phase > transaldolase (1)

Carbohydrate metabolism > oxidative pentose phosphate pathway > non-oxidative phase > ribose 5-phosphate isomerase (4):
- AET2Gv20517400
- AET2Gv20614000
- AET2Gv20614100
- AET6Gv20160900

Carbohydrate metabolism > oxidative pentose phosphate pathway > non-oxidative phase > ribulose-phosphate 3-epimerase (1):
- AET5Gv20664400

Carbohydrate metabolism > oxidative pentose phosphate pathway > non-oxidative phase > transketolase (2):
- AET2Gv20141500
- AET7Gv20177900

Carbohydrate metabolism > oxidative pentose phosphate pathway > non-oxidative phase > transaldolase (1):
- AET3Gv20976400
